Transport, extracellular in Mastigocladus laminosus UU774
Subsystem of EMBL GEMs Mastigocladus laminosus UU774, a genome-scale metabolic model of Mastigocladus laminosus UU774. It holds 27 reactions and 10 genes.
The model file names no subsystems; reactions are grouped by the subsystem or pathway that their identifiers have in BiGG, VMH, KEGG or MetaCyc, so a group may be only a fragment of its pathway.

- Acetoacetate [extracellular space] + H+ [extracellular space] <-> Acetoacetate [cytosol] + H+ [cytosol]. Acetoacetate transport via proton symport, no gene assigned.
- Acetaldehyde [extracellular space] <-> Acetaldehyde [cytosol]. Acetaldehyde reversible transport, spontaneous (no gene).
- L-Alanine [extracellular space] + H+ [extracellular space] <-> L-Alanine [cytosol] + H+ [cytosol]. L alanine reversible transport via proton symport, encoded by WP_082068546.1.
- L-Arginine [extracellular space] + H+ [extracellular space] -> L-Arginine [cytosol] + H+ [cytosol]. L arganine reversible transport via proton symport, encoded by WP_072046915.1.
- L-Arginine [extracellular space] <-> L-Arginine [cytosol]. ARGtiDF, encoded by WP_072046915.1.
- L-Aspartate [extracellular space] + 2 H+ [extracellular space] -> L-Aspartate [cytosol] + 2 H+ [cytosol]. Aspartate transport via proton symport (2 H), encoded by WP_082068374.1.
- Benzoate [extracellular space] <-> Benzoate [cytosol]. Benzoate transport (diffusion), spontaneous (no gene).
- 1,5-Diaminopentane [cytosol] + H+ [extracellular space] + L-Lysine [extracellular space] -> H+ [cytosol] + L-Lysine [cytosol] + 1,5-Diaminopentane [extracellular space]. Lysine/Cadaverine antiporter, no gene assigned.
- L-Lysine [extracellular space] <-> L-Lysine [cytosol]. LYStiDF, encoded by WP_072046915.1.
- CO2 [extracellular space] <-> CO2 [cytosol]. CO2 transporter via diffusion, spontaneous (no gene).
- H+ [extracellular space] + D-Lactate [extracellular space] <-> H+ [cytosol] + D-Lactate [cytosol]. D lactate transport via proton symport, no gene assigned.
- Fumarate [extracellular space] + 2 H+ [extracellular space] -> Fumarate [cytosol] + 2 H+ [cytosol]. Fumarate transport via proton symport (2 H), encoded by WP_082068374.1.
- Glycine [extracellular space] + H+ [extracellular space] <-> Glycine [cytosol] + H+ [cytosol]. Glycine reversible transport via proton symport, encoded by WP_082068546.1.
- H2O [extracellular space] <-> H2O [cytosol]. H2O transport via diffusion, spontaneous (no gene).
- Hydrogen sulfide [extracellular space] <-> Hydrogen sulfide [cytosol]. H2St, spontaneous (no gene).
- Hypoxanthine [extracellular space] <-> Hypoxanthine [cytosol]. Hypoxanthine transport, no gene assigned.
- 2 H+ [extracellular space] + L-Malate [extracellular space] -> 2 H+ [cytosol] + L-Malate [cytosol]. Malate transport via proton symport (2 H), encoded by WP_082068374.1.
- Sodium [cytosol] + H+ [extracellular space] -> H+ [cytosol] + Sodium [extracellular space]. Sodium proton antiporter  HNA is 11, encoded by WP_044452861.1 or WP_082068420.1.
- Ammonium [extracellular space] <-> Ammonium [cytosol]. Ammonia reversible transport, encoded by WP_044451800.1 or WP_072046759.1 (can also be spontaneous).
- Nitric oxide [extracellular space] <-> Nitric oxide [cytosol]. NO transport (diffusion), no gene assigned.
- O2 [extracellular space] <-> O2 [cytosol]. O2 transport  diffusion, spontaneous (no gene).
- H+ [extracellular space] + L-Proline [extracellular space] <-> H+ [cytosol] + L-Proline [cytosol]. L proline reversible transport via proton symport, encoded by WP_072046768.1.
- 2 Sodium [extracellular space] + Sulfate [extracellular space] -> 2 Sodium [cytosol] + Sulfate [cytosol]. SO4t4 2, encoded by WP_082068547.1.
- Spermidine [cytosol] + H+ [extracellular space] -> H+ [cytosol] + Spermidine [extracellular space]. Spermidine transport out via proton antiport, no gene assigned.
- 2 H+ [extracellular space] + Succinate [extracellular space] -> 2 H+ [cytosol] + Succinate [cytosol]. Succinate transport via proton symport (2 H), encoded by WP_082068374.1.
- Ornithine [extracellular space] <-> Ornithine [cytosol]. Ornithine transport via diffusion, encoded by WP_072046915.1.
- Ornithine [cytosol] + Putrescine [extracellular space] <-> Putrescine [cytosol] + Ornithine [extracellular space]. Putrescine/ornithine antiporter, encoded by WP_044452649.1.